Protoporphyrin-IX biosynthesis in Effusibacillus dendaii

Class: Porphyrin-containing compound metabolism. Proteins placed by automatic annotation (unreviewed entries).

Sub-pathway: 5-aminolevulinate from L-glutamyl-tRNA(Glu)
Step 1 of 2: glutamyl-tRNA reductase (EC 1.2.1.70). Genes: hemA (skT53_00310, A0A7I8D8B6)
  (S)-4-amino-5-oxopentanoate + tRNA(Glu) + NADP(+) = L-glutamyl-tRNA(Glu) + NADPH + H(+) [RHEA:12344]
Step 2 of 2: glutamate-1-semialdehyde 2,1-aminomutase (EC 5.4.3.8). Genes: hemL (skT53_00370, A0A7I8D6P6), hemL1 (skT53_13500, A0A7I8D8F5)
  (S)-4-amino-5-oxopentanoate = 5-aminolevulinate [RHEA:14265]

Sub-pathway: coproporphyrinogen-III from 5-aminolevulinate
Step 1 of 4: porphobilinogen synthase (EC 4.2.1.24). Genes: hemB (skT53_00360, A0A7I8DAW6)
  2 5-aminolevulinate = porphobilinogen + 2 H2O + H(+) [RHEA:24064]
Step 4 of 4: uroporphyrinogen decarboxylase (EC 4.1.1.37). Genes: hemE (skT53_18730, A0A7I8D9Q4)
  uroporphyrinogen III + 4 H(+) = coproporphyrinogen III + 4 CO2 [RHEA:19865]
